Organism: Zea mays
Source: MapMan bin assignment (MapMan store resource 537)

Large subunit (2):
LOC100282138, LOC100282260

Small subunit (4):
- Zm00001d046532
- LOC109944853 (transcription initiation factor IIA subunit 2)
- LOC100286346 (Transcription initiation factor IIA subunit 2)
- LOC100216762 (uncharacterized LOC100216762)

MapMan bin: RNA biosynthesis > RNA polymerase II-dependent transcription > transcription initiation > TFIIa basal transcription factor heterodimer
Identifier: 15.3.3.1
Parent bin: RNA biosynthesis > RNA polymerase II-dependent transcription > transcription initiation
Child terms with annotated genes: RNA biosynthesis > RNA polymerase II-dependent transcription > transcription initiation > TFIIa basal transcription factor heterodimer > large subunit (2); RNA biosynthesis > RNA polymerase II-dependent transcription > transcription initiation > TFIIa basal transcription factor heterodimer > small subunit (4)
